MapMan bin: Solute transport > carrier-mediated transport > PIC1 chloroplast iron permease
Species: Cyanidioschyzon merolae
Database: MapMan bin assignment (Mercator4 X4, Ensembl Plants 39)
Identifier: 24.2.15
Parent bin: Solute transport > carrier-mediated transport

Genes assigned to this bin (1):
- CYME_CMN128C (hypothetical protein)
